Organism: Mus musculus
Source: Rat Genome Database disease ontology annotations
Evidence codes: ISO sequence orthology

Genes annotated directly (4):
- Aptx (aprataxin): ISO from ClinVar
- Coq2 (coenzyme Q2 4-hydroxybenzoate polyprenyltransferase): ISO from OMIM; ISO from ClinVar PMID:12682339
- Coq8a (coenzyme Q8A): ISO from ClinVar PMID:24033266
- Ppargc1a (peroxisome proliferative activated receptor, gamma, coactivator 1 alpha): ISO from ClinVar PMID:25741868

Disease: primary coenzyme Q10 deficiency 1
A primary coenzyme Q10 deficiency that has material basis in an autosomal recessive mutation of the COQ2 gene on chromosome 4q21.22-q21.23.
Identifier: DOID:0070238
Synonyms: coenzyme Q deficiency 1; COQ10D1; CoQ deficiency 1; primary CoQ10 deficiency 1; ubiquinone deficiency 1
Parent terms: is a coenzyme Q10 deficiency disease
